GMP biosynthesis in Diplodia corticola

Class: Purine metabolism. Proteins placed by automatic annotation (unreviewed entries).

Sub-pathway: GMP from XMP (L-Gln route)
Step 1 of 1: GMP synthase (glutamine-hydrolyzing) (EC 6.3.5.2). Genes: BKCO1_1000178 (A0A1J9SIJ0)
  XMP + L-glutamine + ATP + H2O = GMP + L-glutamate + AMP + diphosphate + 2 H(+) [RHEA:11680]
